# Redox homeostasis > enzymatic reactive oxygen scavenging > superoxide dismutase activities > copper/zinc superoxide dismutase (CSD)

Organism: Avicennia marina
Source: MapMan bin assignment (PLAZA 5.0)

Genes assigned to this bin (6):
MSTRG.3959, MSTRG.12343, MSTRG.21087, MSTRG.21819, MSTRG.6507, MSTRG.10046

Identifier: 10.2.1.3
Parent bin: Redox homeostasis > enzymatic reactive oxygen scavenging > superoxide dismutase activities
